Metabolism of xenobiotics by cytochrome P450 in Sphingomonas hominis
Subsystem of 2741495.3 (emmamglass/ProbioticsAndWomensHealth), a genome-scale metabolic model of Sphingomonas hominis. It holds 20 reactions and 20 genes.
The model file names no subsystems; reactions are grouped by the subsystem or pathway that their identifiers have in BiGG, VMH, KEGG or MetaCyc, so a group may be only a fragment of its pathway.
Identifiers like rpc:RPC_2974 are KEGG genes, often of other species, which seem to stand in for this genome's matching genes.

reaction | equation | compartment | EC | gene rule | PMID
rxn32682_c: Trichloroethanol:NAD+ oxidoreductase | Chloral hydrate + NADH + H+ <-> Trichloroethanol + H2O + NAD | cytosol | 1.1.1.1 | rpc:RPC_2974 or snj:A7E77_01325 or sphs:ETR14_23385 or sli:Slin_4200 or splk:AV944_14260 or bgd:bgla_1g27070 or sauo:BV401_09085 or rpb:RPB_1148 or xom:XOO1325 | -
rxn16246_c: glutathione-S-transferase | 2,3-Epoxyaflatoxin B1 + GSH <-> Aflatoxin B1exo-8,9-epoxide-GSH | cytosol | 2.5.1.18 | bxe:Bxe_B1268 or stax:MC45_17460 or smy:BJP26_08715 or sync:CB0101_01970 or stax:MC45_09590 or mico:GDR74_10005 or stax:MC45_01845 or hoh:Hoch_1299 or sye:Syncc9902_1396 or thi:THI_2919 or tii:DY252_21710 | -
rxn04895_c: 1,1-Dichloroethylene-Epoxide:Glutathione S-(Chloroepoxyethyl)Transferase [2-(S-Glutathionyl)Acetyl-Chloride-Forming] | 2,2-Dichlorooxirane + GSH <-> 2-(S-Glutathionyl)acetyl chloride + H+ + Cl- | cytosol | 2.5.1.18 | bxe:Bxe_B1268 or stax:MC45_17460 or smy:BJP26_08715 or sync:CB0101_01970 or stax:MC45_09590 or mico:GDR74_10005 or stax:MC45_01845 or hoh:Hoch_1299 or sye:Syncc9902_1396 or thi:THI_2919 or tii:DY252_21710 | -
rxn04903_c: Trichloroethene:Glutathione S-(1,2-Dichlorovinyl)Transferase | TCE + GSH <-> DCVG + H+ + Cl- | cytosol | 2.5.1.18 | bxe:Bxe_B1268 or stax:MC45_17460 or smy:BJP26_08715 or sync:CB0101_01970 or stax:MC45_09590 or mico:GDR74_10005 or stax:MC45_01845 or hoh:Hoch_1299 or sye:Syncc9902_1396 or thi:THI_2919 or tii:DY252_21710 | -
rxn07181_c: 2-(S-Glutathionyl)Acetyl-Chloride:Glutathione 2-(S-Glutathionyl)Acetyltransferase | GSH + 2-(S-Glutathionyl)acetyl chloride <-> 2-(S-Glutathionyl)acetyl glutathione + H+ + Cl- | cytosol | 2.5.1.18 | bxe:Bxe_B1268 or stax:MC45_17460 or smy:BJP26_08715 or sync:CB0101_01970 or stax:MC45_09590 or mico:GDR74_10005 or stax:MC45_01845 or hoh:Hoch_1299 or sye:Syncc9902_1396 or thi:THI_2919 or tii:DY252_21710 | -
rxn04896_c: Chloroacetyl-Chloride:Glutathione S-Chloroacetyltransferase | Chloroacetyl chloride + GSH <-> S-(2-Chloroacetyl)glutathione + H+ + Cl- | cytosol | 2.5.1.18 | bxe:Bxe_B1268 or stax:MC45_17460 or smy:BJP26_08715 or sync:CB0101_01970 or stax:MC45_09590 or mico:GDR74_10005 or stax:MC45_01845 or hoh:Hoch_1299 or sye:Syncc9902_1396 or thi:THI_2919 or tii:DY252_21710 | -
rxn04832_c: 1-Nitro-5-Hydroxy-6-Glutathionyl-5,6-Dihydronaphthalene Glutathione-Lyase (Epoxide-Forming) | 1-Nitronaphthalene-5,6-oxide + GSH <-> 1-Nitro-5-hydroxy-6-glutathionyl-5,6-dihydronaphthalene | cytosol | 2.5.1.18 | bxe:Bxe_B1268 or stax:MC45_17460 or smy:BJP26_08715 or sync:CB0101_01970 or stax:MC45_09590 or mico:GDR74_10005 or stax:MC45_01845 or hoh:Hoch_1299 or sye:Syncc9902_1396 or thi:THI_2919 or tii:DY252_21710 | -
rxn04830_c: 1-Nitro-7-Hydroxy-8-Glutathionyl-7,8-Dihydronaphthalene Glutathione-Lyase (Epoxide-Forming) | 1-Nitronaphthalene-7,8-oxide + GSH <-> 1-Nitro-7-hydroxy-8-glutathionyl-7,8-dihydronaphthalene | cytosol | 2.5.1.18 | bxe:Bxe_B1268 or stax:MC45_17460 or smy:BJP26_08715 or sync:CB0101_01970 or stax:MC45_09590 or mico:GDR74_10005 or stax:MC45_01845 or hoh:Hoch_1299 or sye:Syncc9902_1396 or thi:THI_2919 or tii:DY252_21710 | -
rxn04873_c: 2,3-Dihydro-2-S-Glutathionyl-3-Hydroxy Bromobenzene Glutathione-Lyase (Epoxide-Forming) | Bromobenzene-2,3-oxide + GSH <-> 2,3-Dihydro-2-S-glutathionyl-3-hydroxy bromobenzene | cytosol | 2.5.1.18 | bxe:Bxe_B1268 or stax:MC45_17460 or smy:BJP26_08715 or sync:CB0101_01970 or stax:MC45_09590 or mico:GDR74_10005 or stax:MC45_01845 or hoh:Hoch_1299 or sye:Syncc9902_1396 or thi:THI_2919 or tii:DY252_21710 | -
rxn15652_c: 7,8-dihydro-7-hydroxy-8-S-glutathionyl-benzo[a]pyrene hydrolase | Benzo[a]pyrene-cis-7,8-dihydrodiol + GSH <-> 7,8-Dihydro-7-hydroxy-8-S-glutathionyl-benzo[a]pyrene + H2O | cytosol | 2.5.1.18 | bxe:Bxe_B1268 or stax:MC45_17460 or smy:BJP26_08715 or sync:CB0101_01970 or stax:MC45_09590 or mico:GDR74_10005 or stax:MC45_01845 or hoh:Hoch_1299 or sye:Syncc9902_1396 or thi:THI_2919 or tii:DY252_21710 | -
rxn04811_c: (1S)-Hydroxy-(2S)-Glutathionyl-1,2-Dihydronaphthalene Glutathione-Lyase (Epoxide-Forming) | (1S,2R)-Naphthalene epoxide + GSH <-> (1S)-Hydroxy-(2S)-glutathionyl-1,2-dihydronaphthalene | cytosol | 2.5.1.18 | bxe:Bxe_B1268 or stax:MC45_17460 or smy:BJP26_08715 or sync:CB0101_01970 or stax:MC45_09590 or mico:GDR74_10005 or stax:MC45_01845 or hoh:Hoch_1299 or sye:Syncc9902_1396 or thi:THI_2919 or tii:DY252_21710 | -
rxn04894_c: S-(2,2-Dichloro-1-Hydroxy)Ethyl-Glutathione 2,2-Dichloroacetaldehyde-Lyase (Glutathione-Forming) | 2,2-Dichloroacetaldehyde + GSH <-> S-(2,2-Dichloro-1-hydroxy)ethyl glutathione | cytosol | 2.5.1.18 | bxe:Bxe_B1268 or stax:MC45_17460 or smy:BJP26_08715 or sync:CB0101_01970 or stax:MC45_09590 or mico:GDR74_10005 or stax:MC45_01845 or hoh:Hoch_1299 or sye:Syncc9902_1396 or thi:THI_2919 or tii:DY252_21710 | -
rxn04886_c: 4,5-Dihydro-4-Hydroxy-5-S-Glutathionyl-Benzo[A]Pyrene Glutathione-Lyase (Epoxide-Forming) | Benzo[a]pyrene-4,5-oxide + GSH <-> 4,5-Dihydro-4-hydroxy-5-S-glutathionyl-benzo[a]pyrene | cytosol | 2.5.1.18 | bxe:Bxe_B1268 or stax:MC45_17460 or smy:BJP26_08715 or sync:CB0101_01970 or stax:MC45_09590 or mico:GDR74_10005 or stax:MC45_01845 or hoh:Hoch_1299 or sye:Syncc9902_1396 or thi:THI_2919 or tii:DY252_21710 | -
rxn31883_c: 2-Bromoacetaldehyde:Glutathione S-(Formylmethyl)Transferase | 2-Bromoacetaldehyde + GSH <-> HBr + S-(Formylmethyl)glutathione + H+ | cytosol | 2.5.1.18 | bxe:Bxe_B1268 or stax:MC45_17460 or smy:BJP26_08715 or sync:CB0101_01970 or stax:MC45_09590 or mico:GDR74_10005 or stax:MC45_01845 or hoh:Hoch_1299 or sye:Syncc9902_1396 or thi:THI_2919 or tii:DY252_21710 | -
rxn32152_c: 1,2-Dibromoethane:Glutathione Ethylenetransferase | 1,2-Dibromoethane + GSH <-> Glutathione episulfonium ion + H+ + 2 HBr | cytosol | 2.5.1.18 | bxe:Bxe_B1268 or stax:MC45_17460 or smy:BJP26_08715 or sync:CB0101_01970 or stax:MC45_09590 or mico:GDR74_10005 or stax:MC45_01845 or hoh:Hoch_1299 or sye:Syncc9902_1396 or thi:THI_2919 or tii:DY252_21710 | -
rxn04810_c: (1R)-Glutathionyl-(2R)-Hydroxy-1,2-Dihydronaphthalene Glutathione-Lyase (Epoxide-Forming) | GSH + (1S,2R)-Naphthalene epoxide <-> (1R)-Glutathionyl-(2R)-hydroxy-1,2-dihydronaphthalene | cytosol | 2.5.1.18 | bxe:Bxe_B1268 or stax:MC45_17460 or smy:BJP26_08715 or sync:CB0101_01970 or stax:MC45_09590 or mico:GDR74_10005 or stax:MC45_01845 or hoh:Hoch_1299 or sye:Syncc9902_1396 or thi:THI_2919 or tii:DY252_21710 | -
rxn04872_c: 3,4-Dihydro-3-Hydroxy-4-S-Glutathionyl Bromobenzene Glutathione-Lyase (Epoxide-Forming) | Bromobenzene-3,4-oxide + GSH <-> 3,4-Dihydro-3-hydroxy-4-S-glutathionyl bromobenzene | cytosol | 2.5.1.18 | bxe:Bxe_B1268 or stax:MC45_17460 or smy:BJP26_08715 or sync:CB0101_01970 or stax:MC45_09590 or mico:GDR74_10005 or stax:MC45_01845 or hoh:Hoch_1299 or sye:Syncc9902_1396 or thi:THI_2919 or tii:DY252_21710 | -
rxn04833_c: 1-Nitro-5-Glutathionyl-6-Hydroxy-5,6-Dihydronaphthalene Glutathione-Lyase (Epoxide-Forming) | GSH + 1-Nitronaphthalene-5,6-oxide <-> 1-Nitro-5-glutathionyl-6-hydroxy-5,6-dihydronaphthalene | cytosol | 2.5.1.18 | bxe:Bxe_B1268 or stax:MC45_17460 or smy:BJP26_08715 or sync:CB0101_01970 or stax:MC45_09590 or mico:GDR74_10005 or stax:MC45_01845 or hoh:Hoch_1299 or sye:Syncc9902_1396 or thi:THI_2919 or tii:DY252_21710 | -
rxn04809_c: (1R)-Hydroxy-(2R)-Glutathionyl-1,2-Dihydronaphthalene Glutathione-Lyase (Epoxide-Forming) | (1R,2S)-Naphthalene epoxide + GSH <-> (1R)-Hydroxy-(2R)-glutathionyl-1,2-dihydronaphthalene | cytosol | 2.5.1.18 | bxe:Bxe_B1268 or stax:MC45_17460 or smy:BJP26_08715 or sync:CB0101_01970 or stax:MC45_09590 or mico:GDR74_10005 or stax:MC45_01845 or hoh:Hoch_1299 or sye:Syncc9902_1396 or thi:THI_2919 or tii:DY252_21710 | -
rxn04831_c: 1-Nitro-7-Glutathionyl-8-Hydroxy-7,8-Dihydronaphthalene Glutathione-Lyase (Epoxide-Forming) | GSH + 1-Nitronaphthalene-7,8-oxide <-> 1-Nitro-7-glutathionyl-8-hydroxy-7,8-dihydronaphthalene | cytosol | 2.5.1.18 | bxe:Bxe_B1268 or stax:MC45_17460 or smy:BJP26_08715 or sync:CB0101_01970 or stax:MC45_09590 or mico:GDR74_10005 or stax:MC45_01845 or hoh:Hoch_1299 or sye:Syncc9902_1396 or thi:THI_2919 or tii:DY252_21710 | -